Organism: Parabacteroides distasonis ATCC 8503. Proteins placed by automatic annotation (unreviewed entries).

Member: phosphatidylglycerol--prolipoprotein diacylglyceryl transferase (EC 2.5.1.145). Genes: lgt (BDI_3566, A6LHV0)
  L-cysteinyl-[prolipoprotein] + a 1,2-diacyl-sn-glycero-3-phospho-(1'-sn-glycerol) = an S-1,2-diacyl-sn-glyceryl-L-cysteinyl-[prolipoprotein] + sn-glycerol 1-phosphate + H(+) [RHEA:56712]

Pathway: lipoprotein biosynthesis (diacylglyceryl transfer) (protein modification) in Parabacteroides distasonis ATCC 8503.
